Secondary Metabolites: Cysteine Biosynthesis from Serine (SMP0452180)

Organism: Escherichia coli SE15
Category: Metabolite Pathway / Metabolic
Propagated by homology from SMP0000993

Summary
The pathway starts with a 3-phosphoglyceric acid interacting with an NAD driven D-3-phosphoglycerate dehydrogenase / α-ketoglutarate reductase resulting in an NADH, a hydrogen ion and a phosphohydroxypyruvic acid. This compound then interacts with an L-glutamic acid through a 3-phosphoserine aminotransferase / phosphohydroxythreonine aminotransferase resulting in a oxoglutaric acid and a DL-D-phosphoserine. The latter compound then interacts with a water molecule through a phosphoserine phosphatase resulting in a phosphate and an L-serine. The L-serine interacts with an acetyl-coa through a serine acetyltransferase resulting in a release of a Coenzyme A and a O-Acetylserine. The O-acetylserine then interacts with a hydrogen sulfide through a O-acetylserine sulfhydrylase A resulting in an acetic acid, a hydrogen ion and an L-cysteine

Reactions among these elements
1. DL-O-Phosphoserine + Water => Phosphate + L-Serine; enzyme: phosphoserine phosphatase
2. L-Serine + Acetyl-CoA => Coenzyme A + O-Acetylserine; enzyme: serine acetyltransferase, Serine acetyltransferase
3. Hydrogen sulfide + O-Acetylserine <=> L-Cysteine + Acetic acid + Hydrogen Ion; enzyme: cysteine synthase B
4. 3-Phosphoglyceric acid + NAD <=> Phosphohydroxypyruvic acid + NADH; enzyme: D-3-phosphoglycerate dehydrogenase

Compounds and other labels in the diagram
2-Aminomalonate semialdehyde; 3-Phosphoglyceric acid; Acetic acid; Acetyl-CoA; Coenzyme A; DL-O-Phosphoserine; Hydrogen Ion; Hydrogen sulfide; L-Cysteine; L-Glutamic acid; L-Serine; NAD; NADH; NADP; NADPH; O-Acetylserine; Oxoglutaric acid; Phosphate; Phosphohydroxypyruvic acid; Water

References
PMID 3017965, PMID 9278503, PMID 16738553, PMID 3518706, PMID 8706854, PMID 8905232, PMID 2997734, PMID 7610040, PMID 3309158, PMID 2108679, PMID 8041620, PMID 2188958, PMID 9205837, PMID 3062311, PMID 3290198